EN1: predicted functional interactions
Reactome functional interaction network. Organism: Homo sapiens.

- EN1 has a predicted functional interaction (classifier score) with BRMS1L (0.89), SIRT1 (0.89), TAF6 (0.89), TAF9 (0.89), TFAM (0.89), TLE1 (0.91), TLE2 (0.91), TLE3 (0.91), TLE4 (0.91).